Organism: Loigolactobacillus coryniformis subsp. torquens DSM 20004 = KCTC 3535. Proteins placed by automatic annotation (unreviewed entries).

Other members. Genes: lspA (LC20004_07955, A0A2D1KP41)

Pathway: lipoprotein biosynthesis (signal peptide cleavage) (protein modification) in Loigolactobacillus coryniformis subsp. torquens DSM 20004 = KCTC 3535.
